Chlorophyll biosynthesis in Physcomitrium patens

Class: Porphyrin-containing compound metabolism. Proteins placed by automatic annotation (unreviewed entries).

Member: protochlorophyllide reductase (EC 1.3.1.33). Genes: LOC112289846 (A9SRM6), PpPOR2 (Q75WT5), PpPOR1 (Q75WT6)
  chlorophyllide a + NADP(+) = protochlorophyllide a + NADPH + H(+) [RHEA:11132]
Member: magnesium chelatase (EC 6.6.1.1). Genes: LOC112276373 (A9RV73), LOC112292484 (A9SD10), LOC112287731 (A0A2K1JXH1)
  protoporphyrin IX + Mg(2+) + ATP + H2O = Mg-protoporphyrin IX + ADP + phosphate + 3 H(+) [RHEA:13961]
Member: glutamate-1-semialdehyde 2,1-aminomutase (EC 5.4.3.8). Genes: LOC112278364 (A0A2K1IAM0), LOC112293572 (A0A2K1J8C1)
  (S)-4-amino-5-oxopentanoate = 5-aminolevulinate [RHEA:14265]
Member: magnesium-protoporphyrin IX monomethyl ester (oxidative) cyclase (EC 1.14.13.81). Genes: LOC112284193 (A9SND8), LOC112288601 (A0A2K1JTW3)
  Mg-protoporphyrin IX 13-monomethyl ester + 3 NADPH + 3 O2 + 2 H(+) = 3,8-divinyl protochlorophyllide a + 3 NADP(+) + 5 H2O [RHEA:33235]
Member: 3,8-divinyl protochlorophyllide a 8-vinyl-reductase (NADPH) (EC 1.3.1.75). Genes: LOC112284586 (A9SY59)
  protochlorophyllide a + NADP(+) = 3,8-divinyl protochlorophyllide a + NADPH + H(+) [RHEA:48884]
Other members. Genes: LOC112281606 (A0A7I4DNI5)
